Pathway: Cyanoamino acid metabolism - Bacillus subtilis subsp. subtilis 168
KEGG pathway bsu00460
Organism: Bacillus subtilis subsp. subtilis 168 (Prokaryotes > Bacteria > Bacilli > Bacillus)
Class: Metabolism > Metabolism of other amino acids

[Reactions]
* L-Asparagine => L-Aspartate. L-Asparagine + H2O <=> L-Aspartate + Ammonia (R00485, EC 3.5.1.1). Catalysed by L-asparaginase: ansZ (BSU02690), ansA (BSU23580).
* 3-Cyano-L-alanine => gamma-Glutamyl-beta-cyanoalanine. 3-Cyano-L-alanine + L-Glutamate <=> gamma-Glutamyl-beta-cyanoalanine + H2O (R03970, EC 2.3.2.2). Catalysed by gamma-glutamyltranspeptidase / glutathione hydrolase: ggt (BSU18410), ywrD (BSU36100).
* 3-Aminopropiononitrile => gamma-Glutamyl-beta-aminopropiononitrile. 3-Aminopropiononitrile + L-Glutamate <=> gamma-Glutamyl-beta-aminopropiononitrile + H2O (R03971, EC 2.3.2.2). Catalysed by gamma-glutamyltranspeptidase / glutathione hydrolase: ggt, ywrD.
* Glycine <=> L-Serine. 5,10-Methylenetetrahydrofolate + Glycine + H2O <=> Tetrahydrofolate + L-Serine (R00945, EC 2.1.2.1). Catalysed by glycine hydroxymethyltransferase: glyA (BSU36900).

[Compounds on the reference map, across all species]
Ammonia; Glycine; L-Aspartate; L-Serine; L-Phenylalanine; L-Tyrosine; L-Cysteine; L-Asparagine; L-Valine; Glutamate; L-Isoleucine; Formamide; Mandelonitrile; Prunasin; Hydrogen cyanide; Alanine; Linamarin; 3-Cyano-L-alanine; Acetone cyanohydrin; N-Hydroxy-L-tyrosine; (E)-2-Methylpropanal oxime; (S)-4-Hydroxymandelonitrile; (E)-4-Hydroxyphenylacetaldoxime; Dhurrin; 3-Aminopropiononitrile; gamma-Glutamyl-beta-cyanoalanine; alpha-Aminopropiononitrile; gamma-Amino-gamma-cyanobutanoate; gamma-Glutamyl-beta-aminopropiononitrile; Amygdalin; Lotaustralin; N,N-Dihydroxy-L-tyrosine; Phenylacetonitrile; (Z)-Phenylacetaldehyde oxime; (2R)-2-Hydroxy-2-methylbutanenitrile; (E)-2-Methylbutanal oxime; N-Hydroxy-L-phenylalanine; (E)-Phenylacetaldoxime; N,N-Dihydroxy-L-phenylalanine; N-Hydroxy-L-isoleucine; N,N-Dihydroxy-L-isoleucine; (Z)-2-Methylbutanal oxime; N-Hydroxy-L-valine; N,N-Dihydroxy-L-valine; (Z)-2-Methylpropanal oxime

[Related pathways]
* Alanine, aspartate and glutamate metabolism; Glycine, serine and threonine metabolism; Cysteine and methionine metabolism; Valine, leucine and isoleucine biosynthesis; Tyrosine metabolism; Phenylalanine metabolism; beta-Alanine metabolism; Selenocompound metabolism; D-Amino acid metabolism; Glutathione metabolism; Nitrogen metabolism

[References]
* Maruyama A et al. Beta-cyanoalanine synthase and cysteine synthase from potato: molecular cloning, biochemical characterization, and spatial and hormonal regulation. Plant Mol Biol 46:749-60 (2001) doi:10.1023/A:1011629703784
* Andersen MD et al. Cytochromes P-450 from cassava (Manihot esculenta Crantz) catalyzing the first steps in the biosynthesis of the cyanogenic glucosides linamarin and lotaustralin. Cloning, functional expression in Pichia pastoris, and substrate specificity of the isolated recombinant enzymes. J Biol Chem 275:1966-75 (2000) doi:10.1074/jbc.275.3.1966
* Hickel A et al. Hydroxynitrile lyases: Functions and properties Physiol Plant 98:891-898 (1996) doi:10.1111/j.1399-3054.1996.tb06700.x
